MapMan bin: Carbohydrate metabolism > starch metabolism
Species: Allium sativum
Database: MapMan bin assignment (PLAZA 5.0)
Identifier: 3.2
Parent bin: Carbohydrate metabolism
Child terms with annotated genes: Carbohydrate metabolism > starch metabolism > granule initiation (3); Carbohydrate metabolism > starch metabolism > biosynthesis (12); Carbohydrate metabolism > starch metabolism > degradation (11)

Carbohydrate metabolism > starch metabolism > granule initiation (3):
- Asa0G05431
- Asa7G01376
- Asa8G01310

Carbohydrate metabolism > starch metabolism > biosynthesis (12):
- Asa2G00379
- Asa8G02204
- Asa7G03360
- Asa3G04650
- Asa7G05725
- Asa8G05747
- Asa4G02964
- Asa6G00773
- Asa4G00617
- Asa7G03896
- Asa0G03862
- Asa2G01753

Carbohydrate metabolism > starch metabolism > degradation (11):
- Asa1G01916
- Asa3G03081
- Asa3G04749
- Asa4G02019
- Asa5G03020
- Asa5G03526
- Asa5G05269
- Asa6G01999
- Asa6G03680
- Asa7G03323
- Asa8G06137
